Pathway: Sesquiterpenoid and triterpenoid biosynthesis - Monoraphidium neglectum
KEGG pathway mng00909
Organism: Monoraphidium neglectum (Eukaryotes > Plants > Green algae > Chlorophyceae)
Genes are placed on KEGG's reference pathway by orthology. The organism may not use every step.
Class: Metabolism > Metabolism of terpenoids and polyketides

## Reactions
- trans,trans-Farnesyl diphosphate => Presqualene diphosphate. 2 trans,trans-Farnesyl diphosphate <=> Diphosphate + Presqualene diphosphate (R00702, EC 2.5.1.21). Catalysed by farnesyl-diphosphate farnesyltransferase: MNEG_3837.
- Presqualene diphosphate => Squalene. Presqualene diphosphate + NADPH + H+ <=> Diphosphate + Squalene + NADP+ (R02872, EC 2.5.1.21). Catalysed by farnesyl-diphosphate farnesyltransferase: MNEG_3837.
- Squalene => (S)-2,3-Epoxysqualene. Squalene + Oxygen + [Reduced NADPH---hemoprotein reductase] <=> (S)-2,3-Epoxysqualene + [Oxidized NADPH---hemoprotein reductase] + H2O (R02874, EC 1.14.14.17). Catalysed by squalene monooxygenase: MNEG_6310.
